Organism: Oryza officinalis

Inferred computationally, by protein orthology, from the curated rice pathway; names of forms and residue numbers follow that pathway's proteins.

Steps in order:

Step 1. Conversion of NAcGlu to N-acetylglutamyl phosphate
NAcGlu + ATP -> N-acetylglutamyl-phosphate + ADP
Takes place in: plastid stroma
Catalysed by: OfLcomp15379_c0_seq1, acetylglutamate kinase activity (EC 2.7.2.8)
Where:
  NAcGlu = N-acetyl-L-glutamic acid
  N-acetylglutamyl-phosphate = N-acetyl-L-gamma-glutamyl phosphate
Followed by: step 2

Step 2. Conversion of N-acetylglutamyl phosphate to N-acetyl-L-glutamate-5-semialdehyde
N-acetylglutamyl-phosphate + NADPH -> N-acetyl-L-glutamate 5-semialdehyde + NADP+ + Pi
Takes place in: plastid stroma
Catalysed by: OfLcomp5630_c0_seq1, N-acetyl-gamma-glutamyl-phosphate reductase (NADP+) activity (EC 1.2.1.38)
Where:
  N-acetyl-L-glutamate 5-semialdehyde = 2-acetamido-5-oxopentanoic acid
Followed by: step 3

Step 3. Conversion of L-Glu to N-acetyl-L-ornithine
L-Glu + N-acetyl-L-glutamate 5-semialdehyde -> N-acetyl-L-ornithine + 2OG
Takes place in: plastid stroma
Catalysed by: OfLcomp2599_c7_seq19, aspartate-semialdehyde dehydrogenase (NADP+) activity (EC 1.2.1.11)
Where:
  L-Glu = L-glutamate(1-)
  N-acetyl-L-ornithine = N(2)-acetyl-L-ornithine
  2OG = 2-oxoglutarate(2-)
Followed by: step 4
Leads on, in another pathway, to: Synthesis of L-Ornithine catalyzed by acetyltransferase

Step 4. Synthesis of L-Ornithine catalyzed by deacetylase
N-acetyl-L-ornithine + H2O -> L-Orn + CH3COO-
Takes place in: plastid stroma
Catalysed by: OfLcomp7492_c0_seq1, acetylornithine deacetylase activity (EC 3.5.1.16)
Where:
  L-Orn = L-ornithinium(1+)
  CH3COO- = acetic acid
Leads on, in another pathway, to: ornithine carbamoyltransferase; Conversion of L-Ornithine to L-citrulline; ornithine carbamoyltransferase (L-ornithine to L-citrulline)

Genes (4): OfLcomp15379_c0_seq1, OfLcomp2599_c7_seq19, OfLcomp5630_c0_seq1, OfLcomp7492_c0_seq1

Name of the pathway: Ornithine biosynthesis
Plant Reactome R-OOF-1119539; GO: L-ornithine biosynthetic process (GO:0006592)

Part of: Amino acid biosynthesis